A KEGG organism pathway
Organism: Candidatus Phytoplasma asteris (Prokaryotes > Bacteria > Mycoplasmatota > Phytoplasma)
Genes are placed on KEGG's reference pathway by orthology. The organism may not use every step.
Only part of this genome's gene assignments is listed here.

Genes:
  QN326_03810: Preprotein translocase secY subunit [K03076]

Name of this pathway: Quorum sensing - Candidatus Phytoplasma asteris
KEGG pathway pase02024
Class: Cellular Processes > Cellular community - prokaryotes
